Target: Nde1
Organism: Mus musculus (translated from human by orthology)
Identifier: Q9CZA6
Protein name: Nuclear distribution protein nudE homolog 1

Regulation collected from pathway and interaction resources:
- Cdk1 (Cyclin-dependent kinase 1) activates Nde1 [HPRD, HPRD-phos, PhosphoPoint, PhosphoSite, REACH, SIGNOR, Sparser, Wang, iPTMnet, phosphoELM; PMID 12556484, 18669648, 20068231, 16682949, 21529751, 24093049, 29930206, 33390896]
- Mapk1 (Mitogen-activated protein kinase 1) activates Nde1 [HPRD, HPRD-phos, PhosphoPoint, PhosphoSite, SIGNOR, iPTMnet, phosphoELM; PMID 12556484, 18669648, 20068231]
- Cdk5 (Cyclin-dependent kinase 5) acts on Nde1 [PhosphoSite, iPTMnet; PMID 26206584]
- Prkaca (cAMP-dependent protein kinase catalytic subunit alpha) activates Nde1 [HPRD, PhosphoSite, SIGNOR, Wang, iPTMnet, phosphoELM; PMID 21677187]
- Zdhhc2 (Palmitoyltransferase ZDHHC2) acts on Nde1 [dbPTM; PMID 19927128]
- Signalling regulators without a cited paper, each acts on Nde1: Cdk2 [HPRD, PhosphoSite, iPTMnet, phosphoELM]
- Phosphorylation at Tyr90 by Fgfr1 [PhosphoSite]
- Phosphorylation at Thr131 by Prkaca [PhosphoSite, SIGNOR; PMID 21677187]
- Phosphorylation at Thr191 by Cdk1 [PhosphoSite, SIGNOR; PMID 16682949]; Ccnb1 [PhosphoSite, SIGNOR; PMID 16682949]; Cdk5 [PhosphoSite]
- Phosphorylation at Thr215 by Cdk1 [HPRD, KEA, PhosphoSite, SIGNOR, Sparser, phosphoELM; PMID 12556484, 18669648, 20068231, 24093049, 16682949]; Ccnb1 [HPRD, KEA, PhosphoSite, SIGNOR, Sparser, phosphoELM; PMID 12556484, 18669648, 20068231, 24093049, 16682949]; Mapk1 [HPRD, KEA, PhosphoSite, SIGNOR, phosphoELM; PMID 12556484, 18669648, 20068231]
- Phosphorylation at Thr228 by Cdk1 [PhosphoSite, SIGNOR; PMID 16682949]; Ccnb1 [PhosphoSite, SIGNOR; PMID 16682949]; Cdk2 [HPRD, PhosphoSite, phosphoELM]
- Phosphorylation at Ser239 by Mapk1 [HPRD, KEA, PhosphoSite, SIGNOR, phosphoELM; PMID 12556484, 18669648, 20068231]; Cdk1 [HPRD, KEA, PhosphoSite, phosphoELM; PMID 12556484, 18669648, 20068231]
- Phosphorylation at Thr243 by Cdk1 [PhosphoSite, SIGNOR; PMID 16682949]; Ccnb1 [PhosphoSite, SIGNOR; PMID 16682949]
- Phosphorylation at Thr246 by Cdk1 [PhosphoSite, REACH, SIGNOR, Sparser; PMID 24093049, 29930206, 33390896, 16682949]; Ccnb1 [PhosphoSite, REACH, SIGNOR, Sparser; PMID 24093049, 29930206, 33390896, 16682949]
- Palmitoylation at Cys274 by Zdhhc2 [dbPTM; PMID 19927128]
- Phosphorylation at Tyr279 by Fgfr1 [PhosphoSite]
- Phosphorylation at Ser282 by Cdk1 [PhosphoSite, SIGNOR; PMID 16682949]; Ccnb1 [PhosphoSite, SIGNOR; PMID 16682949]
- Phosphorylation at Ser307 by Prkaca [HPRD, PhosphoSite, phosphoELM]
- Binding partners, no direction known: Disc1 [HINT, IntAct; PMID 33961781, 29961565, 31413325]; Dynll1 [HINT, Wang; PMID 33961781, 35271311]; Nde1 [HINT, IntAct; PMID 22843697, 34793709]; Ndel1 [HINT, IntAct; PMID 33961781, 22843697]; Pafah1b1 [HINT, HPRD, Lit-BM-17, Wang; PMID 10931877, 12885786, 11163258, 27173435]; Trim27 [HINT, Lit-BM-17; PMID 33961781, 24722188, 26186194]; Tubg1 [HPRD, Wang; PMID 11163258]; Ywhae [HINT, Wang; PMID 25332407, 35271311]; Ywhag [HPRD, Wang; PMID 15324660]; Znf365 [HPRD, Lit-BM-17, SPIKE; PMID 16682949]